Organism: Solanum lycopersicum
Source: MapMan bin assignment (PLAZA 5.0)

Genes assigned to this bin (4):
- LOC101252392 (protein LAZY 1)
- LOC101261934 (protein DEEPER ROOTING 1-like)
- Solyc06g062970.3
- Solyc12g049380.3

MapMan bin: External stimuli response > gravity > sensing and signalling > signalling protein factor (LAZY)
Identifier: 26.3.1.2
Parent bin: External stimuli response > gravity > sensing and signalling
